EMBL GEMs Pseudohongiella spirulinae KCTC 32221, a genome-scale metabolic model of Pseudohongiella spirulinae KCTC 32221: subsystems with one or two reactions
The model file names no subsystems; reactions are grouped by the subsystem or pathway that their identifiers have in BiGG, VMH, KEGG or MetaCyc, so a group may be only a fragment of its pathway.

1. 3-oxoadipyl-CoA thiolase, EC 2.3.1.174
   CoA + 3-Oxoadipyl-CoA => Acetyl-CoA + Succinyl-CoA  (cytosol)
   Genes: WP_058022432.1 or WP_058022818.1
Subsystem: Benzoate degradation

1. Phosphoacetylglucosamine mutase, EC 5.4.2.3
   N-Acetyl-D-glucosamine 6-phosphate <=> N-Acetyl-D-glucosamine 1-phosphate  (cytosol)
Subsystem: Aminosugars metabolism

1. Acetolactate decarboxylase, EC 4.1.1.5
   (S)-2-Acetolactate + H+ => CO2 + R Acetoin  (cytosol)
   Genes: WP_058022322.1
Subsystem: Carbohydrate Metabolism

1. Acetyl-CoA synthase (propionate), EC 6.2.1.17
   ATP + CoA + Propionate (n-C3:0) => AMP + Propanoyl-CoA + Diphosphate  (cytosol)
   Genes: WP_058021426.1 or WP_058021827.1
Subsystem: Propanoate metabolism

1. Acetoin dehydrogenase
   CoA + NAD+ + R Acetoin => Acetaldehyde + Acetyl-CoA + H+ + NADH  (cytosol)
Subsystem: Alternate Carbon, Butanediol Metabolism

1. 4 amino 5 hydroxymethyl 2 methylpyrimidine synthetase
   5-amino-1-(5-phospho-D-ribosyl)imidazole + H2O => 4-Amino-5-hydroxymethyl-2-methylpyrimidine + Glycolaldehyde + 0.5 O2 + Phosphate  (cytosol)
Subsystem: Coenzymes and prosthetic groups

1. Phosphoribosylaminoimidazole carboxylase, EC 4.1.1.21
   5-amino-1-(5-phospho-D-ribosyl)imidazole + CO2 <=> 5-amino-1-(5-phospho-D-ribosyl)imidazole-4-carboxylate + H+  (cytosol)
   Genes: WP_058022343.1 and WP_058022344.1
Subsystem: IMP Biosynthesis

1. D-alanine transaminase, EC 2.6.1.21
   2-Oxoglutarate + D-Alanine <=> D-Glutamate + Pyruvate  (cytosol)
   Genes: WP_058022886.1
Subsystem: Stickland Reaction

1. Alcohol dehydrogenase  glycerol  NADP, EC 1.1.1.72
   D-Glyceraldehyde + H+ + NADPH => Glycerol + NADP+  (cytosol)
   Genes: WP_058022591.1
Subsystem: Glycerolipid metabolism

1. Adenosine 5'-phosphosulfate reductase;, EC 1.8.4.10
   Adenosine 5'-phosphosulfate + Reduced thioredoxin => AMP + 2 H+ + Sulfite + Oxidized thioredoxin  (cytosol)
   Genes: WP_082628222.1
2. Thiosulfate Reductase, EC 2.8.1.3
   2 Reduced glutathione + Thiosulfate <=> Oxidized glutathione + Hydrogen sulfide + Sulfite  (cytosol)
Subsystem: Sulfur metabolism

1. Choline sulfate ABC transporter
   ATP [cytosol] + H2O [cytosol] + Choline sulfate [periplasm] => ADP [cytosol] + H+ [cytosol] + Phosphate [cytosol] + Choline sulfate [cytosol]
Subsystem: Transport, ABC system

1. CHOLINE-SULFATASE-RXN, EC 3.1.6.6
   H2O + Choline sulfate => Choline + H+ + Sulfate  (cytosol)
   Genes: WP_058022841.1
Subsystem: Alternate Carbon and Nitrogen source, Amines and Polyamines Metabolism

1. Deoxyadenosine kinase, EC 2.7.1.76
   ATP + Deoxyadenosine => ADP + DAMP + H+  (cytosol)
2. Deoxyguanosine kinase, EC 2.7.1.113, 2.7.1.145, 2.7.1.74
   ATP + Deoxyguanosine => ADP + DGMP + H+  (cytosol)
   Genes: WP_058022428.1
Subsystem: Purine metabolism

1. D amino acid oxidase, EC 1.4.3.3
   D-Alanine + H2O + O2 => Hydrogen peroxide + Ammonium + Pyruvate  (cytosol)
   Genes: WP_058021834.1 or WP_058022234.1
Subsystem: Other Amino Acid Metabolism

1. DCTP deaminase, EC 3.5.4.13
   CTP + H+ + H2O => Ammonium + UTP  (cytosol)
   Genes: WP_058021791.1
Subsystem: Pyrimidine metabolism

1. 1,2-Dihydroxy-1,2-dihydrophenylacetyl-CoA Hydratase/Isomerase/Ketothiolase complex
   CoA + 2 H2O + 1,2-Dihydroxy-1,2-dihydrophenylacetyl-CoA => (3S)-3-Hydroxyadipyl-CoA + Acetyl-CoA + H+ + H2  (cytosol)
   Genes: WP_058022818.1 and WP_058022819.1 and WP_058022820.1
Subsystem: Phenylacetyl-CoA pathway

1. GTP cyclohydrolase II
   GTP + 3 H2O => Formate + 2 H+ + Diphosphate + 2 5 Diamino 6 hydroxy 4 5 phosphoribosylamino pyrimidine  (cytosol)
   Genes: WP_058020948.1 or WP_058020952.1 or WP_082628207.1
2. Diaminohydroxyphosphoribosylaminopyrimidine deaminase
   H+ + H2O + 2 5 Diamino 6 hydroxy 4 5 phosphoribosylamino pyrimidine => 5-Amino-6-(5'-phosphoribosylamino)uracil + Ammonium  (cytosol)
   Genes: WP_058020946.1 or WP_058021311.1
Subsystem: Riboflavin metabolism

1. Fatty acid biosynthesis (n-C16:1)
   2 H+ + Malonyl-[acyl-carrier protein] + Myristoyl-ACP (n-C14:0ACP) + NADPH => Acyl carrier protein + CO2 + H2O + Cis-hexadec-9-enoyl-[acyl-carrier protein] (n-C16:1) + NADP+  (cytosol)
Subsystem: Fatty acid synthesis

1. D Fructose 1 phosphate D glyceraldehyde 3 phosphate lyase, EC 4.1.2.13
   D-Fructose 1-phosphate <=> Dihydroxyacetone phosphate + D-Glyceraldehyde  (cytosol)
Subsystem: Fructose and mannose metabolism

1. Formyl coa hydrolase, EC 3.1.2.10
   Formyl-CoA + H2O => CoA + Formate + H+  (cytosol)
2. Peroxidase (multiple substrates), EC 1.11.1.7
   Hydrogen peroxide + Methanol => Formaldehyde + 2 H2O  (cytosol)
   Genes: WP_058023022.1
Subsystem: Redox Metabolism

1. FmnRD dependent monooxygenase  methanesulfonate
   Methanesulfonate + O2 + Flavin mononucleotide reduced => Formaldehyde + FMN + H+ + H2O + Sulfite  (cytosol)
Subsystem: Phosphate and sulfur

1. GADktpp, EC 1.1.99.3
   FAD [cytosol] + D-Gluconate [periplasm] <=> FADH2 [cytosol] + 2-Dehydro-D-gluconate [periplasm]
   Genes: WP_058022326.1 and WP_058023392.1
Subsystem: Glycolysis

1. D-glucarate transport via proton symport, reversible
   D-Glucarate [extracellular space] + H+ [extracellular space] <=> D-Glucarate [cytosol] + H+ [cytosol]
Subsystem: Putative Transporters

1. Glycerate kinase, EC 2.7.1.31
   ATP + (R)-Glycerate => 3-Phospho-D-glycerate + ADP + H+  (cytosol)
   Genes: WP_058020929.1
2. OXACOAL, EC 6.2.1.8
   ATP + CoA + Oxalate => AMP + Oxalyl-CoA + Diphosphate  (cytosol)
Subsystem: Glyoxylate Metabolism

1. Glycolate oxidase, EC 1.1.3.15
   Glycolate + O2 => Glyoxylate + Hydrogen peroxide  (cytosol)
2. Glycine oxidase, EC 1.4.3.19, 1.4.3.3
   Glycine + H2O + O2 => Glyoxylate + Hydrogen peroxide + Ammonium  (cytosol)
   Genes: WP_058022234.1
Subsystem: Glyoxylate and dicarboxylate metabolism

1. HCO3 equilibration reaction, EC 4.2.1.1
   CO2 + H2O <=> H+ + Bicarbonate  (cytosol)
   Genes: WP_058021085.1 (can also be spontaneous)
Subsystem: Butanoate metabolism

1. Hydroxymethylglutaryl-CoA lyase, EC 4.1.3.4
   Hydroxymethylglutaryl CoA => Acetoacetate + Acetyl-CoA  (cytosol)
   Genes: WP_058021885.1
Subsystem: Terpenoid backbone biosynthesis

1. Ferredoxin NADPH linked hydrogenase
   2 H2 + NADP+ + Ferredoxin (oxidized form 4:2) <=> 3 H+ + NADPH + Ferredoxin (reduced form 4:2)  (cytosol)
2. NADH dehydrogenase
   3 H+ [cytosol] + NADH [cytosol] + Ubiquinone [cytosol] => NAD+ [cytosol] + 2 H+ [extracellular space] + Ubiquinol [cytosol]
   Genes: WP_058021578.1
Subsystem: Energy Metabolism

1. Isocitrate dehydrogenase (NAD), EC 1.1.1.41
   Isocitrate + NAD+ <=> 2-Oxoglutarate + CO2 + NADH  (cytosol)
   Genes: WP_058022821.1
Subsystem: Citrate cycle (TCA cycle)

1. Potassium transport out via proton antiport
   Potassium [cytosol] + H+ [extracellular space] => H+ [cytosol] + Potassium [extracellular space]
   Genes: WP_058020544.1 or WP_058021573.1 or WP_058021575.1
Subsystem: Channel-type facilitator

1. Lactate dehydrogenase
   Menaquinol 8 + 2 Pyruvate + Dihydrolipoyl carrier protein LarG <=> 2 D-Lactate + Menaquinone 8 + Lipoyl carrier protein LarG  (cytosol)
Subsystem: Anaplerotic Pathway

1. Dihydrolipoamide dehydrogenase
   NAD+ + Dihydrolipoyl carrier protein LarG => H+ + NADH + Lipoyl carrier protein LarG  (cytosol)
2. SER AL, EC 4.3.1.19
   L-Serine => H+ + Pyruvate + Ammonia  (cytosol)
   Genes: WP_058020327.1
Subsystem: Glycine, serine and threonine metabolism

1. 5-Methylcytosine aminohydrolase, EC 3.5.4.1
   H+ + H2O + 5-Methylcytosine <=> Ammonium + Thymine  (cytosol)
   Genes: WP_058021383.1
Subsystem: Nucleotide Metabolism

1. 2C-methyl-D-erythritol 2,4 cyclodiphosphate dehydratase
   2-C-methyl-D-erythritol 2,4-cyclodiphosphate + H+ => 1-hydroxy-2-methyl-2-(E)-butenyl 4-diphosphate + H2O  (cytosol)
   Genes: WP_058021372.1
Subsystem: Polyprenyl Metabolism

1. Ammomnium proton dissociation
   H+ + Ammonia <=> Ammonium  (cytosol)
   Genes: none (spontaneous)
Subsystem: Other

1. Nucleoside-triphosphatase (ATP), EC 3.6.4.9
   ATP + H2O => ADP + H+ + Phosphate  (cytosol)
   Genes: WP_058020332.1 or WP_058022551.1 or WP_058022698.1
2. ATP maintenance requirement, EC 3.6.1.15, 3.6.1.3, 3.6.1.5
   ATP + H2O => ADP + H+ + Phosphate  (cytosol)
   Genes: none (spontaneous)
Subsystem: Biomass and maintenance functions

1. NTRARz
   Nitrate + Reduced thioredoxin => H2O + Nitrite + Oxidized thioredoxin  (cytosol)
   Genes: WP_058020360.1
Subsystem: Nitrite metabolism

1. Pyruvate dehydrogenase (lipoamide), EC 1.2.4.1
   H+ + Pyruvate + Lipoamide => CO2 + S-Acetyldihydrolipoamide  (cytosol)
   Genes: WP_058022357.1
2. Pyruvate dehydrogenase (dihydrolipoamide) reversible, EC 2.3.1.12
   CoA + S-Acetyldihydrolipoamide <=> Acetyl-CoA + Dihydrolipoamide  (cytosol)
   Genes: WP_058022356.1
Subsystem: Gluconeogenesis

1. Phenylacetyl-CoA oxygenase/reductase
   H2 + O2 + Phenylacetyl-CoA => 1,2-Dihydroxy-1,2-dihydrophenylacetyl-CoA  (cytosol)
Subsystem: Phenylalanine metabolism

1. Polyphosphate kinase
   ATP + Diphosphate => ADP + Inorganic triphosphate  (cytosol)
   Genes: WP_058022784.1 or WP_058022936.1 or WP_058023279.1
2. Polyphosphate kinase
   ATP + Phosphate => ADP + Diphosphate  (cytosol)
   Genes: WP_058022784.1 or WP_058022936.1
Subsystem: Respiration

1. Ribitol transport in via proton symporter
   H+ [extracellular space] + Ribitol [extracellular space] => H+ [cytosol] + Ribitol [cytosol]
2. Ribitol dehydrogenase, EC 1.1.1.56
   NAD+ + Ribitol <=> H+ + NADH + D-Ribulose  (cytosol)
Subsystem: Pentose and glucuronate interconversions

1. SHCHF2
   Fe2+ + Sirohydrochlorin 2 => 2 H+ + Siroheme  (cytosol)
   Genes: WP_058022385.1
Subsystem: Cofactor Metabolism

1. Serine-pyruvate aminotransferase, EC 2.6.1.51
   Pyruvate + L-Serine <=> L-Alanine + Hydroxypyruvate  (cytosol)
Subsystem: Alanine, aspartate and glutamate metabolism

1. Hydrogen peroxide reductase (thioredoxin), EC 1.11.1.16
   Hydrogen peroxide + Reduced thioredoxin => 2 H2O + Oxidized thioredoxin  (cytosol)
   Genes: (WP_058020620.1 and WP_058020702.1) or (WP_058020702.1 and WP_058023015.1)
Subsystem: Cofactor and Prosthetic Group Metabolism

1. Toluene monooxygenase  pWW0, EC 1.14.13, 1.14.13.
   H+ + NADH + O2 + Toluene => H2O + NAD+ + Benzyl alcohol  (cytosol)
Subsystem: Aromatic Compounds Degradation, Toluene Pathway